Organism: Medicago truncatula
Source: MapMan bin assignment (PLAZA 5.0)

Genes assigned to this bin (7):
Medtr2g079340, Medtr2g079360, Medtr2g079400, Medtr2g079420, Medtr3g089065, Medtr4g085880, Medtr8g059015

MapMan bin: Photosynthesis > photophosphorylation > photosystem II > assembly > thioredoxin (TRX-M)
Identifier: 1.1.1.3.22
Parent bin: Photosynthesis > photophosphorylation > photosystem II > assembly
